Pathway: Complement and coagulation cascades - Arvicanthis niloticus (African grass rat)
KEGG pathway anu04610
Organism: Arvicanthis niloticus (African grass rat) (Eukaryotes > Animals > Mammals > Rodents)
Genes are placed on KEGG's reference pathway by orthology. The organism may not use every step.
Class: Organismal Systems > Immune system

Interactions and regulation (reference wiring, genes placed by orthology)
  Key: -> activation, -| inhibition, => induced expression, =| repressed expression, --- binding, -+- dissociation, ..> indirect effect, -/- lost interaction, ... state change.
  F7 -> Coagulation factor VIIa
  C3 -> Complement C3(H2O)
  the complex of Complement C3(H2O) + Cfd -> Complement C3(H2O)/Complement factor Bb
  Complement C3(H2O)/Complement factor Bb -> C3
  C3 -> Complement component 3b
  Serpinc1/Serpina5 -| Coagulation factor IXa
  the complex of Coagulation factor IXa + Coagulation factor VIIIa -> F10
  F10 -> Coagulation factor Xa
  the complex of Vwf + F8 -> Coagulation factor VIIIa
  Serpinc1/Serping1 -| Coagulation factor XIa; Coagulation factor XIIa; Plasma kallikrein
  Coagulation factor XIIa -> F11; Klkb1
  F11 -> Coagulation factor XIa
  Coagulation factor XIa -> F9
  F9 -> Coagulation factor IXa
  Klkb1 -> Plasma kallikrein
  Plasma kallikrein -> F12; Kng1/117718001 [KNG]; Plg
  F12 -> Coagulation factor XIIa
  Kng1/117718001 [KNG] -> Bradykinin
  Bradykinin -> Bdkrb1/Bdkrb2
  Plg -> Plasmin
  Plasmin -> C3; C5
  C3 -> C3a anaphylatoxin
  C3a anaphylatoxin -> C3ar1
  C5 -> Complement component 5b; C5a anaphylatoxin
  C5a anaphylatoxin -> C5ar1
  Serping1 -| C1qa group (C1qa, C1qb, C1qc, C1r, C1s); the complex of Mbl2 + Masp1/Masp2
  C1qa group -> C4a; C2
  C4a -> Complement component 4b/Complement component 2a
  Complement component 4b/Complement component 2a -> C3
  C2 -> Complement component 4b/Complement component 2a
  the complex of Mbl2 + Masp1/Masp2 -> C4a; C2
  Cfd -> the complex of Complement C3(H2O) + Cfb
  Tfpi -| Coagulation factor VIIa; Coagulation factor Xa
  the complex of F3 + Coagulation factor VIIa -> F10
  the complex of Coagulation factor Xa + Coagulation factor Va -> F2
  F2 -> Thrombin
  Thrombin -> Fga/Fgb/Fgg; F13a1/F13b; F2r; F2rl2/F2rl3; Cpb2; C3; C5
  F13a1/F13b -> Coagulation factor XIIIa
  Cpb2 -| Plasmin
  Fga/Fgb/Fgg -> Fibrin
  F5 -> Coagulation factor Va
  Serpina5 -| APC
  APC -| Serpine1/Serpina5/Serpine2
  APC -> F2r
  Serpine1/Serpina5/Serpine2 -| Plat; Plau
  Plau -> Plg; Plaur
  Plat -> Plg
  the complex of Complement component 3b + Cfd -> Complement component 3b/Complement factor Bb
  Complement component 3b/Complement factor Bb -> C3
  Cfd -> the complex of Complement component 3b + Cfb
  Serpinc1/Serpina5 -| Coagulation factor Xa
  the complex of Thrombin + Thbd + Procr -> Proc
  Proc -> APC
  the complex of APC + Pros1 -| Coagulation factor Va; Coagulation factor VIIIa
  117715146 [A2M] -| Plau
  Serpina1/Serping1/143436832 [SERPINA1] -| Plau
  the complex of C4bpb group (C4bpb, Cd46, 117724671 [CD46], 117724672 [CD46]) + Cfi -> Complement component 4b
  Complement component 4b/Complement component 2a/Complement component 3b -> C5
  Complement component 3b/Complement factor Bb -> C5
  the complex of Cfi + Cfh group (Cfh, Cd46, 117716465 [CFH], 117724671 [CD46], 117724672 [CD46]) -> Complement component 3b
  Complement component 3b -> Vsig4
  Serpinc1 group (Serpinc1, Serpina5, Serpind1, Serpine2) -| Thrombin
  117715146 [A2M] -| Thrombin
  117715146 [A2M] -| Plasmin
  Serpinf2 group (Serpinf2, Serpina1, Serpine2, Serping1, 143436832 [SERPINA1]) -| Plasmin
  Cd59 -| Complement component 5b
  Cfi -> Complement iC3b
  Complement iC3b -> Vsig4; Cr2; Itgam/Itgb2; Itgax/Itgb2
  Complement component 3d -> Cr2
  Clu -| Complement component 5b
  Vtn -| the complex of C6 group (C6, C7, C8a, C8b, C8g, C9) + Complement component 5b

Genes
  Cpb2 (117705889): carboxypeptidase B2 [K01300; EC 3.4.17.20]
  F2 (117702785): prothrombin isoform X1 [K01313; EC 3.4.21.5]
  F10 (117721792): coagulation factor X [K01314; EC 3.4.21.6]
  Plg (117700234): plasminogen [K01315; EC 3.4.21.7]
  Plg (143440040): plasminogen isoform X1 [K01315; EC 3.4.21.7]
  F7 (117721861): coagulation factor VII [K01320; EC 3.4.21.21]
  F9 (117695296): coagulation factor IX [K01321; EC 3.4.21.22]
  F11 (117721640): coagulation factor XI isoform X1 [K01323; EC 3.4.21.27]
  Klkb1 (117721641): plasma kallikrein [K01324; EC 3.4.21.34]
  F12 (117714186): coagulation factor XII isoform X2 [K01328; EC 3.4.21.38]
  C1r (117715497): complement C1r subcomponent [K01330; EC 3.4.21.41]
  C1s (117715251): complement C1s subcomponent [K01331; EC 3.4.21.42]
  C2 (117724307): complement C2 isoform X1 [K01332; EC 3.4.21.43]
  Cfi (117707430): complement factor I [K01333; EC 3.4.21.45]
  Cfd (143435878): complement factor D [K01334; EC 3.4.21.46]
  Cfb (117724306): complement factor B isoform X1 [K01335; EC 3.4.21.47]
  Plat (117721812): tissue-type plasminogen activator [K01343; EC 3.4.21.68]
  Proc (117719638): vitamin K-dependent protein C [K01344; EC 3.4.21.69]
  Plau (117704919): urokinase-type plasminogen activator [K01348; EC 3.4.21.73]
  Kng1 (117717902): kininogen-1 isoform X1 [K03898]
  117718001: LOW QUALITY PROTEIN: kininogen-1-like [K03898]
  F8 (117695234): coagulation factor VIII [K03899]
  Vwf (117715558): von Willebrand factor [K03900]
  F3 (117707200): tissue factor [K03901]
  F5 (117716445): coagulation factor V (labile factor) [K03902]
  Fga (117707632): fibrinogen alpha chain [K03903]
  Fgb (117707813): fibrinogen beta chain isoform X1 [K03904]
  Fgg (117707110): fibrinogen gamma chain isoform X1 [K03905]
  F13b (117716519): coagulation factor XIII B polypeptide [K03906]
  Thbd (117703873): thrombomodulin [K03907]
  Pros1 (117717967): protein S [K03908]
  Tfpi (117703829): tissue factor pathway inhibitor [K03909]
  117715146: alpha-2-macroglobulin [K03910]
  Serpinc1 (117716487): antithrombin III [K03911]
  Serpind1 (117717964): heparin cofactor II [K03912]
  Serpina5 (143436624): protein C inhibitor [K03913]
  F2r (117700330): proteinase-activated receptor 1 [K03914]
  F2r (143440412): proteinase-activated receptor 1 [K03914]
  Bdkrb1 (117697373): B1 bradykinin receptor [K03915]
  Bdkrb1 (143436807): B1 bradykinin receptor [K03915]
  Bdkrb2 (117696945): B2 bradykinin receptor [K03916]
  Bdkrb2 (143436808): B2 bradykinin receptor isoform X1 [K03916]
  F13a1 (117714412): coagulation factor XIII A chain [K03917; EC 2.3.2.13]
  Serpine1 (117698004): plasminogen activator inhibitor 1 [K03982]
  Serpinf2 (117711505): alpha-2-antiplasmin [K03983]
  Serpina1 (117697253): alpha-1-antitrypsin [K03984]
  143436832: alpha-1-antitrypsin [K03984]
  Plaur (117703315): urokinase plasminogen activator surface receptor [K03985]
  C1qa (117708952): complement C1q subcomponent subunit A [K03986]
  C1qb (117708169): complement C1q subcomponent subunit B [K03987]
  C1qc (117708170): complement C1q subcomponent subunit C [K03988]
  C4a (117724465): complement C4-A [K03989]
  C3 (117705843): complement C3 [K03990]
  Mbl2 (117706161): mannose-binding protein C [K03991]
  Masp1 (117717904): mannan-binding lectin serine protease 1 [K03992; EC 3.4.21.-]
  Masp2 (117709627): mannan-binding lectin serine protease 2 [K03993; EC 3.4.21.104]
  C5 (117703602): complement C5 [K03994]
  C6 (117724000): complement component 6 [K03995]
  C7 (117723711): complement component 7 [K03996]
  C8a (117709481): complement component 8 subunit alpha [K03997]
  C8b (117709108): complement component 8 subunit beta [K03998]
  C8g (117710793): complement component 8 subunit gamma [K03999]
  C9 (117724030): complement component 9 [K04000]
  Serping1 (117704273): C1 inhibitor [K04001]
  C4bpb (117716076): complement component 4 binding protein beta [K04003]
  Cfh (117716001): complement factor H [K04004]
  117716465: complement factor H [K04004]
  Cd55 (117716413): complement decay-accelerating factor isoform X1 [K04006]
  117716414: LOW QUALITY PROTEIN: complement decay-accelerating factor, GPI-anchored-like [K04006]
  117716415: complement decay-accelerating factor, GPI-anchored-like [K04006]
  Cd46 (117716205): membrane cofactor protein [K04007]
  117724671: membrane cofactor protein-like [K04007]
  117724672: membrane cofactor protein-like [K04007]
  Cd59 (117704558): CD59 glycoprotein [K04008]
  C3ar1 (117715335): C3a anaphylatoxin chemotactic receptor [K04009]
  C5ar1 (117700540): C5a anaphylatoxin chemotactic receptor 1 [K04010]
  C5ar1 (143440472): C5a anaphylatoxin chemotactic receptor 1 [K04010]
  Cr2 (117716040): LOW QUALITY PROTEIN: complement receptor type 2-like [K04012]
  F2rl2 (117700466): proteinase-activated receptor 3 [K04235]
  F2rl2 (143440414): proteinase-activated receptor 3 isoform X1 [K04235]
  F2rl3 (117721980): proteinase-activated receptor 4 [K04236]
  Vtn (117711008): vitronectin [K06251]
  Itgam (117712470): integrin alpha-M isoform X1 [K06461]
  Itgax (117715603): integrin alpha-X isoform X1 [K06462]
  Itgb2 (117724530): integrin beta-2 [K06464]
  Procr (117702702): endothelial protein C receptor [K06557]
  Serpine2 (117722543): glia-derived nexin [K16643]
  Clu (117705920): clusterin [K17252]
  Vsig4 (117695398): V-set and immunoglobulin domain-containing protein 4 [K19822]
  Adtrp (117713977): androgen-dependent TFPI-regulating protein isoform X1 [K29010]
